# Cell cycle organisation > mitosis and meiosis > meiotic recombination

Organism: Anthoceros agrestis
Source: MapMan bin assignment (PLAZA 5.0)

Cell cycle organisation > mitosis and meiosis > meiotic recombination > meiotic initiation (6):
- AagrBONN_evm.TU.Sc2ySwM_117.2307
- AagrBONN_evm.TU.Sc2ySwM_228.202
- AagrBONN_evm.TU.Sc2ySwM_344.3613
- AagrBONN_evm.TU.Sc2ySwM_362.679
- AagrBONN_evm.TU.Sc2ySwM_362.680
- AagrBONN_evm.TU.Sc2ySwM_368.2626

Cell cycle organisation > mitosis and meiosis > meiotic recombination > meiotic double strand break initiation (3):
AagrBONN_evm.TU.Sc2ySwM_362.1883, AagrBONN_evm.TU.Sc2ySwM_228.567, AagrBONN_evm.TU.Sc2ySwM_362.2494

Cell cycle organisation > mitosis and meiosis > meiotic recombination > meiotic double strand break processing (3):
- AagrBONN_evm.TU.Sc2ySwM_117.1753
- AagrBONN_evm.TU.Sc2ySwM_117.2240
- AagrBONN_evm.TU.Sc2ySwM_368.995

Cell cycle organisation > mitosis and meiosis > meiotic recombination > DNA strand exchange (8):
- AagrBONN_evm.TU.Sc2ySwM_228.594
- AagrBONN_evm.TU.Sc2ySwM_362.752
- AagrBONN_evm.TU.Sc2ySwM_117.343
- AagrBONN_evm.TU.Sc2ySwM_228.2389
- AagrBONN_evm.TU.Sc2ySwM_344.5016
- AagrBONN_evm.TU.Sc2ySwM_362.2757
- AagrBONN_evm.TU.Sc2ySwM_362.479
- AagrBONN_evm.TU.Sc2ySwM_362.1800

Cell cycle organisation > mitosis and meiosis > meiotic recombination > meiotic crossover (20):
- AagrBONN_evm.TU.Sc2ySwM_344.1322
- AagrBONN_evm.TU.Sc2ySwM_344.184
- AagrBONN_evm.TU.Sc2ySwM_344.4214
- AagrBONN_evm.TU.Sc2ySwM_228.2963
- AagrBONN_evm.TU.Sc2ySwM_228.3522
- AagrBONN_evm.TU.Sc2ySwM_344.3354
- AagrBONN_evm.TU.Sc2ySwM_344.3909
- AagrBONN_evm.TU.Sc2ySwM_228.761
- AagrBONN_evm.TU.Sc2ySwM_362.2725
- AagrBONN_evm.TU.Sc2ySwM_369.482
- AagrBONN_evm.TU.Sc2ySwM_344.3544
- AagrBONN_evm.TU.Sc2ySwM_117.2272
- AagrBONN_evm.TU.Sc2ySwM_344.3443
- AagrBONN_evm.TU.Sc2ySwM_362.885
- AagrBONN_evm.TU.Sc2ySwM_344.2872
- AagrBONN_evm.TU.Sc2ySwM_228.256
- AagrBONN_evm.TU.Sc2ySwM_344.4128
- AagrBONN_evm.TU.Sc2ySwM_228.4433
- AagrBONN_evm.TU.Sc2ySwM_117.2504
- AagrBONN_evm.TU.Sc2ySwM_228.534

Cell cycle organisation > mitosis and meiosis > meiotic recombination > meiotic exit (1):
AagrBONN_evm.TU.Sc2ySwM_368.2425

Identifier: 13.3.5
Parent bin: Cell cycle organisation > mitosis and meiosis
Child terms with annotated genes: Cell cycle organisation > mitosis and meiosis > meiotic recombination > meiotic initiation (6); Cell cycle organisation > mitosis and meiosis > meiotic recombination > meiotic double strand break initiation (3); Cell cycle organisation > mitosis and meiosis > meiotic recombination > meiotic double strand break processing (3); Cell cycle organisation > mitosis and meiosis > meiotic recombination > DNA strand exchange (8); Cell cycle organisation > mitosis and meiosis > meiotic recombination > meiotic crossover (20); Cell cycle organisation > mitosis and meiosis > meiotic recombination > meiotic exit (1)
